Organism: Calotropis gigantea
Source: CgiganteaCyc enzyme list, placed on PMN pathways by enzyme name (computationally predicted pathway/genome database)

Reaction steps:
1. UDP-α-D-glucose + H2O + 2 NAD+ => UDP-α-D-glucuronate + 2 NADH + 3 H+ (EC 1.1.1.22)
   enzyme: UDP-glucose 6-dehydrogenase, encoded by CAL_G002178, CAL_G009639, CAL_G004026, CAL_G009433

Genes (4): CAL_G002178, CAL_G009639, CAL_G004026, CAL_G009433

Pathway name: UDP-α-D-glucuronate biosynthesis (from UDP-glucose)

Identifier: PWY-7346
Synonyms: UDP-α-D-glucuronate biosynthesis; UDP-glucuronic acid biosynthesis (from UDP-glucose); UDP-GlcA biosynthesis
Pathway class: UDP-sugar Biosynthesis
Part of: UDP-α-D-xylose biosynthesis
Linked pathways: UDP-α-D-glucose -> UDP-α-D-glucose biosynthesis I
Evidence in the reference record: experimental

Summary (from the reference record of this pathway):
General Background UDP-α-D-glucuronate is a common compound found in all kingdoms of life. In some Gram-negative bacteria it is a precursor for synthesis of the O-antigen, a component of the outer membrane lipopolysaccharides (see superpathway of UDP-glucose-derived O-antigen building blocks biosynthesis), or of cell wall components such as colanic acid (see colanic acid building blocks biosynthesis). In some Gram-positive bacteria it is involved in the synthesis of the capsular polysaccharide [PMID 7929009]. In plants a large amount of the cell-wall biomass is derived from UDP-α-D-glucuronate through the complex interconversion of nucleotide sugars (for review see [PMID 15134748]). UDP-α-D-glucuronate is converted to a number of other sugars including UDP-α-D-galacturonate, UDP-α-D-xylose and UDP-β-L-arabinopyranose (see UDP-sugars interconversion), which form diverse plant cell wall hemicellulose polymers. In animals UDP-α-D-glucuronate is an intermediate in the synthesis of L-ascorbate by certain organsisms (see L-ascorbate biosynthesis IV and L-ascorbate biosynthesis V). The other anomeric form, β-D-glucuronate, is found in glycosaminoglycan side chains of proteoglycan core proteins and polymers, such as hyaluronan and chondroitin sulfate. It is also the substrate for liver glucuronosyltransferases that glucuronidate xenobiotics and some endogenous compounds in an important pathway for the metabolism of toxins and drugs. The resulting glucuronides are rapidly excreted through the biliary tract or kidneys (in [PMID 9737970]). About This Pathway The most common route for formation of UDP-α-D-glucuronate is by the hydroxylation of UDP-α-D-glucose, catalyzed by EC 1.1.1.22, UDP-glucose 6-dehydrogenase. A second route has been observed in plants, starting with the polyol myo-inositol (see UDP-α-D-glucuronate biosynthesis (from myo-inositol)).
